Organism: Cenchrus purpureus
Source: MapMan bin assignment (PLAZA 5.0)

Photoreceptor (1):
GWHGAORA041037

MapMan bin: External stimuli response > light > UV-A/blue light > PLP-mediated photoperception
Identifier: 26.1.2.4
Parent bin: External stimuli response > light > UV-A/blue light
Child terms with annotated genes: External stimuli response > light > UV-A/blue light > PLP-mediated photoperception > photoreceptor (PLP) (1)
